Phosphatidylethanolamine biosynthesis in Snodgrassella alvi

Class: Phospholipid metabolism. Proteins placed by automatic annotation (unreviewed entries).

Sub-pathway: phosphatidylethanolamine from CDP-diacylglycerol
Step 2 of 2: phosphatidylserine decarboxylase (EC 4.1.1.65). Genes: psd (BHC54_03140, A0A2N9X8F7)
  a 1,2-diacyl-sn-glycero-3-phospho-L-serine + H(+) = a 1,2-diacyl-sn-glycero-3-phosphoethanolamine + CO2 [RHEA:20828]
